343874.12 (emmamglass/ProbioticsAndWomensHealth): Nitrogen metabolism
Organism: Empedobacter falsenii
6 reactions and 11 genes.
The model file names no subsystems; reactions are grouped by the subsystem or pathway that their identifiers have in BiGG, VMH, KEGG or MetaCyc, so a group may be only a fragment of its pathway.
The model names genes by KEGG entries, such as efal:FH779_08670. These are probably homologs, not this organism's own genes.

- Ethylnitronate + O2 + H+ + FMNH2 <=> H2O + FMN + Acetaldehyde + Nitrite in the cytosol. ethylnitronate:oxygen 2-oxidoreductase (nitrite-forming) (EC 1.13.12.16), encoded by efal:FH779_08670 or efal:FH779_10820.
- Nitrite + 3 NADH + 4 H+ => NH4OH + H2O + 3 NAD in the cytosol. ammonium-hydroxide:NADP+ oxidoreductase (EC 1.7.1.4), encoded by bage:BADSM9389_23480.
- H+ + Nitrite + Cytochrome c2+ <=> NO + H2O + Cytochrome c3+ in the cytosol. Nitrite Reductase (No-Forming) (EC 1.7.2.1), encoded by tah:SU86_007205 or cof:FOZ74_08670.
- Oxidized azurin + H2O + NO <=> Reduced azurin + H+ + Nitrite in the cytosol. Nitric-Oxide:Oxidized Azurin Oxidoreductase (EC 1.7.2.1), encoded by tah:SU86_007205 or cof:FOZ74_08670.
- Carbamate + ATP <=> ADP + Carbamoylphosphate in the cytosol. ATP:carbamate phosphotransferase (EC 2.7.2.2), encoded by efal:FH779_17405 or efal:FH779_01745 or efal:FH779_02670 or haxi:HAALTHF_04080n or efal:FH779_02675.
- N2 + 16 H2O + 16 ATP + 8 Reducedferredoxin <=> 16 ADP + 16 Phosphate + 2 NH3 + 6 H+ + 8 Oxidizedferredoxin + H2 in the cytosol. reduced ferredoxin:dinitrogen oxidoreductase (ATP-hydrolysing) (EC 1.18.6.1), encoded by seds:AAY24_16615.

Genes: bage:BADSM9389_23480, efal:FH779_08670, efal:FH779_10820, tah:SU86_007205, cof:FOZ74_08670, efal:FH779_17405, efal:FH779_01745, efal:FH779_02670, haxi:HAALTHF_04080n, efal:FH779_02675, seds:AAY24_16615